Organism: Oryza sativa ssp. indica
Source: MapMan bin assignment (PLAZA 5.0)

Genes assigned to this bin (1):
- OsR498G0407428600.01

MapMan bin: Solute transport > carrier-mediated transport > MFS superfamily > N-acetylglucosamine transporter (NGT)
Identifier: 24.2.2.11
Parent bin: Solute transport > carrier-mediated transport > MFS superfamily
